MapMan bin: Solute transport > channels > VIC superfamily > voltage-gated calcium cation channel (TPC)
Species: Pisum sativum
Database: MapMan bin assignment (PLAZA 5.0)
Identifier: 24.3.2.1
Parent bin: Solute transport > channels > VIC superfamily

Genes assigned to this bin (1):
- Psat5g272320
